Photosynthesis > photophosphorylation > photosystem II > photosynthetic acclimation > non-photochemical quenching (NPQ) > qE/qZ-type quenching > xanthophyll cycle > violaxanthin de-epoxidase (VDE)
Helianthus annuus, MapMan bin assignment (PLAZA 5.0)

Identifier: 1.1.1.5.3.1.2.1
Parent bin: Photosynthesis > photophosphorylation > photosystem II > photosynthetic acclimation > non-photochemical quenching (NPQ) > qE/qZ-type quenching > xanthophyll cycle

Genes assigned to this bin (1):
- HanXRQChr13g0406621
